UDP-N-acetyl-alpha-D-glucosamine biosynthesis in Cerasibacillus terrae

Class: Nucleotide-sugar biosynthesis. Proteins placed by automatic annotation (unreviewed entries).

Sub-pathway: UDP-N-acetyl-alpha-D-glucosamine from N-acetyl-alpha-D-glucosamine 1-phosphate
Step 1 of 1: UDP-N-acetylglucosamine diphosphorylase (EC 2.7.7.23); glucosamine-1-phosphate N-acetyltransferase (EC 2.3.1.157). Genes: glmU (FHP05_11580, A0A5C8NQ59)
  N-acetyl-alpha-D-glucosamine 1-phosphate + UTP + H(+) = UDP-N-acetyl-alpha-D-glucosamine + diphosphate [RHEA:13509]
  alpha-D-glucosamine 1-phosphate + acetyl-CoA = N-acetyl-alpha-D-glucosamine 1-phosphate + CoA + H(+) [RHEA:13725]
